Phospholipid biosynthesis in Candidatus Azobacteroides pseudotrichonymphae genomovar. CFP2 CfPt1-2

Genome GCF_000010645.1 (Bacteroidota); 4 of 8 orthologous groups present.

- PlsC, 1-acyl-sn-glycerol-3-phosphate acyltransferase (COG0204; EC 2.3.1.51): CFPG_RS03655 (WP_041572555.1, 247 aa)
  a 1-acyl-sn-glycero-3-phosphate + an acyl-CoA = a 1,2-diacyl-sn-glycero-3-phosphate + CoA
- CdsA, CDP-diglyceride synthetase (COG0575; EC 2.7.7.41): CFPG_RS03405 (WP_012573611.1, 294 aa)
  a 1,2-diacyl-sn-glycero-3-phosphate + CTP + H(+) = a CDP-1,2-diacyl-sn-glycerol + diphosphate
- Psd, Phosphatidylserine decarboxylase (COG0688; EC 4.1.1.65): CFPG_RS03115 (WP_012573564.1, 219 aa)
  a 1,2-diacyl-sn-glycero-3-phospho-L-serine + H(+) = a 1,2-diacyl-sn-glycero-3-phosphoethanolamine + CO2
- PgpB, Membrane-associated phospholipid phosphatase (COG0671; EC 3.1.3.27): CFPG_RS03200 (WP_050720675.1, 211 aa)
  a 1,2-diacyl-sn-glycero-3-phospho-(1'-sn-glycero-3'-phosphate) + H2O = a 1,2-diacyl-sn-glycero-3-phospho-(1'-sn-glycerol) + phosphate
Not found in this genome: PlsB (COG2937), Cls (COG1502), PgsA (COG0558), PgpA (COG1267)
